Biotin biosynthesis in Fusobacterium nucleatum sub nucleatum ATCC 25586

Genome GCF_003019295.1 (Fusobacteriota); 6 of 8 orthologous groups present.

- UbiE, Ubiquinone/menaquinone biosynthesis C-methylase UbiE/MenG (COG2226): C7Y58_RS00240 (WP_005903808.1, 231 aa), C7Y58_RS03260 (WP_011015919.1, 249 aa), C7Y58_RS04065 (WP_011016222.1, 266 aa), C7Y58_RS06735 (WP_011016616.1, 251 aa), C7Y58_RS09550 (WP_011017054.1, 566 aa)
- BioF, 7-keto-8-aminopelargonate synthetase (COG0156; EC 2.3.1.47): C7Y58_RS07275 (WP_147373147.1, 377 aa)
- BioA, Adenosylmethionine-8-amino-7-oxononanoate aminotransferase (COG0161; EC 2.6.1.62): C7Y58_RS08040 (WP_147373159.1, 446 aa)
- BioD, Dethiobiotin synthetase (COG0132; EC 6.3.3.3): C7Y58_RS08035 (WP_011016822.1, 219 aa)
- BioB, Biotin synthase (COG0502; EC 2.8.1.6): C7Y58_RS08030 (WP_011016821.1, 360 aa)
- BirA2, Biotin-protein ligase (COG0340; EC 6.3.4.15): C7Y58_RS03250 (WP_011015921.1, 234 aa)
Not found in this genome: CypX (COG2124), BioW (COG1424)
